A KEGG organism pathway
Organism: Panthera pardus (leopard) (Eukaryotes > Animals > Mammals > Carnivora)
The steps and any description are KEGG's general ones. This genome's genes are matched to them by orthology.

[Interactions and regulation (reference wiring, genes placed by orthology)]
The complex of WASF1 + ABI2 + BRK1 + NCKAP1L/NCKAP1 + CYFIP1/CYFIP2 activates ARPC5L group (ARPC5L, ARPC5, ARPC4, ARPC3, ARPC1A, ARPC1B, ACTR3B, ACTR3, ACTR2, ARPC2).
ARPC5L group activates ACTB/ACTG1.
WNT16 group (WNT16, WNT4, WNT1, WNT2, WNT2B, WNT3A, WNT3, WNT5B, WNT5A, WNT6, WNT7A, WNT7B, WNT8A, WNT8B, WNT10B, WNT10A, WNT11, WNT9A, WNT9B) activates the complex of LRP5/LRP6 + FZD9 group (FZD9, FZD10, FZD2, FZD5, FZD8, FZD3, FZD7, FZD1, FZD4, FZD6, 109276176 [FZD5_8]).
The complex of LRP5/LRP6 + FZD9 group activates DVL2/DVL1/DVL3.
DVL2/DVL1/DVL3 inhibits the complex of GSK3B + AXIN1/AXIN2 + APC2/APC.
CDH2 group (CDH2, CDH3, CDH4, CDH5, CDH7, CDH8, CDH10, CDH11, CDH12, CDH13, CDH15, CDH16, CDH17, CDH18, CDH20, CDH19, CDH26, CDH23, CDH22, CDH1) dissociates from CTNND1/CTNND2 and CTNNB1.
CTNND1/CTNND2 activates VAV2/VAV1/VAV3.
CTNND1/CTNND2 inhibits RHOA.
VAV2/VAV1/VAV3 activates CDC42 and RAC1/RAC2/RAC3.
RHOA activates ROCK1/ROCK2.
ROCK1/ROCK2 indirectly activates CHUK group (CHUK, IKBKB, IKBKG, 109261721 [IKBKG]).
CHUK group phosphorylates NFKBIA.
NFKBIA dissociates from the complex of NFKB1 + RELA.
CTNNB1 indirectly activates CTNNB1.
CTNNB1 dissociates from CTNNA1/CTNNA2.
CTNNB1 activates the complex of LEF1 group (LEF1, TCF7, TCF7L2, TCF7L1) + EP300/CREBBP.
CTNNA1/CTNNA2 inhibits CHUK group.
GSK3B inhibits CTNNB1 by phosphorylation.
PCDHB1 group (PCDHB1, PCDHB2, PCDHB3, PCDHB4, PCDHB5, PCDHB6, PCDHB16, PCDHB14, PCDHB7, 109252192 [PCDHB], 109252194 [PCDHB], 109252196 [PCDHB], 109252198 [PCDHB]) inhibits PTK2B and PTK2.
PTK2B inhibits RAC1/RAC2/RAC3.
PTK2B inhibits GSK3B by phosphorylation.
RAC1/RAC2/RAC3 activates WASF1.
AXIN1/AXIN2 activates the complex of GSK3B + APC2/APC + CSNK1A1.
PPP1R1B inhibits PPP1CA/PPP1CB/PPP1CC.
CDH2 group binds CTNNB1, JUP and CTNND1/CTNND2.
CDH2 group activates EGFR/ERBB2, FGFR1, MET, FLT4/KDR, IGF1R and PDGFRA/PDGFRB.
CTNND1/CTNND2 activates ARHGAP35.
ARHGAP35 inhibits RHOA.
JUP binds CTNNA1/CTNNA2.
CTNNA1/CTNNA2 binds LIMD1/WTIP/AJUBA, ACTB/ACTG1 and FMN1 group (FMN1, AFDN, LIMA1, TJP1, VCL, ACTN4, ACTN1).
CTNNA1/CTNNA2 activates the complex of WWC1 + NF2.
LIMD1/WTIP/AJUBA indirectly activates the complex of TEAD2 group (TEAD2, TEAD1, TEAD3, TEAD4) + YAP1/WWTR1.
LIMD1/WTIP/AJUBA inhibits the complex of LATS1/LATS2 + MOB1A/MOB1B.
The complex of LATS1/LATS2 + MOB1A/MOB1B inhibits the complex of TEAD2 group + YAP1/WWTR1 by phosphorylation.
FMN1 group binds ACTB/ACTG1.
CTNNB1 binds CTNNA1/CTNNA2.
WWC1 activates the complex of LATS1/LATS2 + MOB1A/MOB1B.
NF2 activates the complex of SAV1 + STK3.
The complex of SAV1 + STK3 activates LATS1/LATS2 by phosphorylation.
PCDH9 group (PCDH9, PCDH20, PCDH1, PCDH11X, PCDH7) inhibits PPP1CA/PPP1CB/PPP1CC and CTNNB1.
PCDH17 group (PCDH17, PCDH10, PCDH18, PCDH12, PCDH19, 109265861 [PCDH12_17_18]) indirectly activates the complex of GSK3B + APC2/APC + CSNK1A1.
PCDH17 group activates TAOK1/TAOK2/TAOK3.
PCDH17 group binds CDH2/CDH11.
TAOK1/TAOK2/TAOK3 activates MAP2K3 by phosphorylation.
MAP2K3 activates MAPK11 group (MAPK11, MAPK12, MAPK14, MAPK13) by phosphorylation.
MAPK11 group activates the complex of CDH2 + PCDH17 group + TAOK1/TAOK2/TAOK3.
EGFR/ERBB2 indirectly activates RRAS2 group (RRAS2, MRAS, HRAS, KRAS, NRAS, RRAS).
RRAS2 group activates RAF1.
RAF1 activates MAP2K1/MAP2K2 by phosphorylation.
MAP2K1/MAP2K2 activates MAPK1/MAPK3 by phosphorylation.
PCDH17 group binds CDH2 and the complex of WASF1 + ABI2 + BRK1 + NCKAP1L/NCKAP1 + CYFIP1/CYFIP2.
The complex of WASF1 + ABI2 + BRK1 + NCKAP1L/NCKAP1 + CYFIP1/CYFIP2 activates ARPC5L group.
ACTB/ACTG1 indirectly activates CDH2 and GABRR2 group (GABRR2, GABRR1, GABRR3, GABRA4, GABRA2, GABRA5, GABRA3, GABRA6, GABRA1, GABRB1, GABRB3, GABRB2, GABRD, GABRE, GABRG1, GABRG3, GABRG2, GABRP, GABRQ).
PCDH17 group binds GABRR2 group.
DSG1 binds ERBIN.
ERBIN inhibits SHOC2.
SHOC2 activates RRAS2 group.
DSG3 binds PKP1.
PKP1 inhibits the complex of YWHAQ group (YWHAQ, YWHAB, YWHAZ, YWHAE, YWHAG, YWHAH, 109245715 [YWHAB_Q_Z]) + YAP1/WWTR1.
PKP2 indirectly activates YAP1/WWTR1.
PCDH15 binds CDH23.
CDH23 binds USH1C/USH1G.
USH1C/USH1G binds MYO1D group (MYO1D, MYO1F, MYO1C, MYO1E, MYO1G, MYO1A, MYO1B, MYO1H, MYO7A).
CDH23 binds PCDH15.
PCDH15 binds the complex of LHFPL1 group (LHFPL1, LHFPL4, LHFPL6, LHFPL3, LHFPL5, LHFPL2) + TMIE + TMC4 group (TMC4, TMC3, TMC2, TMC1, TMC8, TMC6, TMC7, TMC5) + CIB2.
WNT16 group activates the complex of LRP5/LRP6 + FZD9 group.
The complex of LRP5/LRP6 + FZD9 group indirectly activates CTNNB1.
CTNNB1 activates the complex of LEF1 group + EP300/CREBBP.
The complex of DSG4 group (DSG4, DSG1, DSG2, DSG3) + DSC1/DSC2/DSC3 binds the complex of PKP3/PKP1/PKP2 + DSP + JUP.
The complex of DSG4 group + DSC1/DSC2/DSC3 indirectly activates GJA1/109256389 [GJA1] and SCN3B group (SCN3B, SCN1B, SCN2B, SCN4B, SCN5A).
The complex of PKP3/PKP1/PKP2 + DSP + JUP binds KRT25 group (KRT25, KRT18, KRT10, KRT20, DES, VIM, 109258542 [KRT1], 109258588 [KRT1]).
JUP inhibits CTNNB1.
DCHS2/DCHS1 binds FAT4.
FAT4 binds AMOTL2/AMOTL1, the complex of MPDZ + PALS1 and ATN1/RERE.
CELSR3/CELSR2/CELSR1 binds the complex of CELSR3/CELSR2/CELSR1 + VANGL2/VANGL1.
FAT1/FAT3/FAT2 binds ATN1/RERE, ABI2 group (ABI2, NCKAP1L, NCKAP1, CYFIP1, CYFIP2, BRK1, WASF1) and EVL/ENAH/VASP.
VANGL2/VANGL1 activates PRICKLE3 group (PRICKLE3, PRICKLE1, PRICKLE4, PRICKLE2).
WNT5B/WNT5A/WNT11 activates the complex of CELSR3/CELSR2/CELSR1 + FZD9 group.
The complex of CELSR3/CELSR2/CELSR1 + FZD9 group activates the complex of DVL2/DVL1/DVL3 + ANKRD6.
The complex of DVL2/DVL1/DVL3 + ANKRD6 activates DAAM1/DAAM2.
The complex of DVL2/DVL1/DVL3 + ANKRD6 indirectly activates RAC1/RAC2/RAC3.
DAAM1/DAAM2 dissociates from RHOA.
RHOA indirectly activates MAPK8/MAPK10/MAPK9.
RAC1/RAC2/RAC3 indirectly activates MAPK8/MAPK10/MAPK9.

[Genes]
WNT2 (109248384): protein Wnt-2 [K00182]
WNT2B (109272063): protein Wnt-2b [K00182]
WNT3A (109259603): protein Wnt-3a [K00312]
WNT3 (109259748): proto-oncogene Wnt-3 isoform X1 [K00312]
WNT4 (109274277): protein Wnt-4 isoform X1 [K00408]
WNT5B (109276247): protein Wnt-5b [K00444]
WNT5A (109279118): protein Wnt-5a isoform X1 [K00444]
WNT6 (109265051): protein Wnt-6 [K00445]
WNT7A (109257500): protein Wnt-7a [K00572]
WNT7B (109265719): protein Wnt-7b isoform X1 [K00572]
WNT8A (109252095): protein Wnt-8a [K00714]
WNT8B (109272682): protein Wnt-8b [K00714]
WNT9A (109259601): protein Wnt-9a isoform X1 [K01064]
WNT9B (109259736): protein Wnt-9b [K01064]
WNT10B (109249054): protein Wnt-10b [K01357]
WNT10A (109265050): protein Wnt-10a [K01357]
WNT11 (109267221): protein Wnt-11 [K01384]
WNT16 (109268901): protein Wnt-16 [K01558]
APC2 (109257701): adenomatous polyposis coli protein 2 [K02085]
APC (109267599): adenomatous polyposis coli protein isoform X1 [K02085]
CTNNB1 (109248805): catenin beta-1 [K02105]
AXIN1 (109259643): axin-1 isoform X1 [K02157]
FZD2 (109258237): frizzled-2 [K02235]
FZD3 (109262362): frizzled-3 isoform X1 [K02329]
DVL2 (109245979): segment polarity protein dishevelled homolog DVL-2 isoform X1 [K02353]
DVL1 (109273921): segment polarity protein dishevelled homolog DVL-1 isoform X1 [K02353]
DVL3 (109275214): segment polarity protein dishevelled homolog DVL-3 isoform X1 [K02353]
FZD4 (109267311): frizzled-4 isoform X1 [K02354]
FZD5 (109265155): frizzled-5 [K02375]
109276176: frizzled-8-like [K02375]
FZD8 (109276288): frizzled-8 [K02375]
FZD6 (109277964): frizzled-6 [K02376]
FZD7 (109259199): frizzled-7 [K02432]
FZD1 (109263669): frizzled-1 [K02432]
NFKB1 (109247385): nuclear factor NF-kappa-B p105 subunit isoform X1 [K02580]
TCF7 (109250863): transcription factor 7 isoform X1 [K02620]
HRAS (109259759): GTPase HRas [K02833]
FZD9 (109250592): frizzled-9 [K02842]
FZD10 (109257591): frizzled-10 [K02842]
LRP5 (109246877): low-density lipoprotein receptor-related protein 5 [K03068]
LRP6 (109268615): low-density lipoprotein receptor-related protein 6 [K03068]
GSK3B (109266441): glycogen synthase kinase-3 beta isoform X1 [K03083; EC 2.7.11.26]
WNT1 (109249055): proto-oncogene Wnt-1 [K03209]
EGFR (109267979): epidermal growth factor receptor isoform X1 [K04361; EC 2.7.10.1]
FGFR1 (109262303): fibroblast growth factor receptor 1 isoform X1 [K04362; EC 2.7.10.1]
PDGFRA (109278988): platelet-derived growth factor receptor alpha [K04363; EC 2.7.10.1]
RAF1 (109257492): RAF proto-oncogene serine/threonine-protein kinase isoform X1 [K04366; EC 2.7.11.1]
MAP2K1 (109262816): dual specificity mitogen-activated protein kinase kinase 1 isoform X1 [K04368; EC 2.7.12.2]
MAP2K2 (109255967): dual specificity mitogen-activated protein kinase kinase 2 isoform X1 [K04369; EC 2.7.12.2]
MAPK1 (109259699): mitogen-activated protein kinase 1 [K04371; EC 2.7.11.24]
MAPK3 (109261343): mitogen-activated protein kinase 3 [K04371; EC 2.7.11.24]
AXIN2 (109277160): axin-2 [K04385]
RAC1 (109251192): ras-related C3 botulinum toxin substrate 1 isoform X1 [K04392]
CDC42 (109274276): cell division control protein 42 homolog [K04393]
STK3 (109278027): serine/threonine-protein kinase 3 isoform X1 [K04412]
TAOK1 (109255208): serine/threonine-protein kinase TAO1 isoform X1 [K04429; EC 2.7.11.1]
TAOK2 (109258980): serine/threonine-protein kinase TAO2 isoform X1 [K04429; EC 2.7.11.1]
TAOK3 (109277562): serine/threonine-protein kinase TAO3 [K04429; EC 2.7.11.1]
MAP2K3 (109245742): dual specificity mitogen-activated protein kinase kinase 3 [K04432; EC 2.7.12.2]
MAPK8 (109264550): mitogen-activated protein kinase 8 isoform X1 [K04440; EC 2.7.11.24]
MAPK10 (109276314): mitogen-activated protein kinase 10 isoform X1 [K04440; EC 2.7.11.24]
MAPK9 (109278973): mitogen-activated protein kinase 9 isoform X1 [K04440; EC 2.7.11.24]
MAPK11 (109265257): LOW QUALITY PROTEIN: mitogen-activated protein kinase 11 [K04441; EC 2.7.11.24]
MAPK12 (109265767): mitogen-activated protein kinase 12 isoform X1 [K04441; EC 2.7.11.24]
MAPK14 (109271512): mitogen-activated protein kinase 14 isoform X1 [K04441; EC 2.7.11.24]
MAPK13 (109271515): mitogen-activated protein kinase 13 isoform X1 [K04441; EC 2.7.11.24]
CHUK (109272766): inhibitor of nuclear factor kappa-B kinase subunit alpha isoform X1 [K04467; EC 2.7.11.10]
TCF7L1 (109263707): transcription factor 7-like 1 isoform X1 [K04490]
TCF7L2 (109272915): transcription factor 7-like 2 isoform X1 [K04491]
LEF1 (109247814): lymphoid enhancer-binding factor 1 isoform X1 [K04492]
EP300 (109265617): histone acetyltransferase p300 [K04498; EC 2.3.1.48]
CREBBP (109278438): LOW QUALITY PROTEIN: CREB-binding protein [K04498; EC 2.3.1.48]
PSEN1 (109253789): presenilin-1 isoform X1 [K04505; EC 3.4.23.-]
VANGL2 (109257206): vang-like protein 2 [K04510]
VANGL1 (109272116): vang-like protein 1 [K04510]
PRICKLE3 (109248094): prickle-like protein 3 isoform X1 [K04511]
PRICKLE1 (109268845): prickle-like protein 1 [K04511]
PRICKLE4 (109271608): prickle-like protein 4 isoform X1 [K04511]
PRICKLE2 (109279060): prickle-like protein 2 isoform X1 [K04511]
DAAM1 (109268400): disheveled-associated activator of morphogenesis 1 isoform X1 [K04512]
DAAM2 (109271577): disheveled-associated activator of morphogenesis 2 isoform X1 [K04512]
RHOA (109247805): transforming protein RhoA [K04513]
ROCK1 (109248559): rho-associated protein kinase 1 isoform X1 [K04514; EC 2.7.11.39]
PSEN2 (109250950): presenilin 2 [K04522; EC 3.4.23.-]
CELSR1 (109265734): cadherin EGF LAG seven-pass G-type receptor 1 [K04600]
CELSR2 (109271986): cadherin EGF LAG seven-pass G-type receptor 2 [K04601]
CELSR3 (109247773): cadherin EGF LAG seven-pass G-type receptor 3 [K04602]
NFKBIA (109253320): NF-kappa-B inhibitor alpha [K04734]
RELA (109246747): transcription factor p65 isoform X1 [K04735]
SCN5A (109248762): voltage-gated sodium channel type V alpha [K04838]
SCN1B (109251482): voltage-gated sodium channel type I beta [K04845]
SCN2B (109278571): voltage-gated sodium channel type II beta [K04846]
SCN3B (109257409): voltage-gated sodium channel type III beta [K04847]
SCN4B (109278569): voltage-gated sodium channel type IV beta [K04848]
ERBB2 (109247423): receptor tyrosine-protein kinase erbB-2 isoform X1 [K05083; EC 2.7.10.1]
IGF1R (109273360): insulin-like growth factor 1 receptor [K05087; EC 2.7.10.1]
PDGFRB (109275948): platelet-derived growth factor receptor beta [K05089; EC 2.7.10.1]
FLT4 (109278978): vascular endothelial growth factor receptor 3 isoform X1 [K05097; EC 2.7.10.1]
KDR (109278955): vascular endothelial growth factor receptor 2 [K05098; EC 2.7.10.1]
MET (109248389): hepatocyte growth factor receptor isoform X1 [K05099; EC 2.7.10.1]
RYK (109259376): tyrosine-protein kinase RYK isoform X1 [K05128; EC 2.7.10.1]
GABRA4 (109245500): gamma-aminobutyric acid receptor subunit alpha [K05175]
GABRA2 (109245525): gamma-aminobutyric acid receptor subunit alpha [K05175]
GABRA5 (109258723): gamma-aminobutyric acid receptor subunit alpha [K05175]
GABRA3 (109260191): gamma-aminobutyric acid receptor subunit alpha [K05175]
GABRA6 (109267438): gamma-aminobutyric acid receptor subunit alpha [K05175]
GABRA1 (109267440): gamma-aminobutyric acid receptor subunit alpha [K05175]
GABRB1 (109245493): gamma-aminobutyric acid receptor subunit beta [K05181]
GABRB3 (109258143): gamma-aminobutyric acid receptor subunit beta [K05181]
GABRB2 (109267435): gamma-aminobutyric acid receptor subunit beta [K05181]
GABRD (109273955): gamma-aminobutyric acid receptor subunit delta [K05184]
GABRE (109261240): gamma-aminobutyric acid receptor subunit epsilon [K05185]
GABRG1 (109245549): gamma-aminobutyric acid receptor subunit gamma [K05186]
GABRG3 (109258722): gamma-aminobutyric acid receptor subunit gamma [K05186]
GABRG2 (109267441): gamma-aminobutyric acid receptor subunit gamma [K05186]
GABRP (109267485): gamma-aminobutyric acid receptor subunit pi [K05189]
GABRR2 (109263401): gamma-aminobutyric acid receptor subunit rho [K05190]
GABRR1 (109263402): gamma-aminobutyric acid receptor subunit rho [K05190]
GABRR3 (109266294): gamma-aminobutyric acid receptor subunit rho [K05190]
GABRQ (109260197): gamma-aminobutyric acid receptor subunit theta [K05192]
ATN1 (109276097): atrophin-1 (dentatorubral-pallidoluysian atrophy protein) [K05626]
RERE (109274050): arginine-glutamic acid dipeptide repeats protein [K05628]
CDH1 (109270716): cadherin-1 [K05689]
CTNND1 (109246458): catenin (cadherin-associated protein), delta 1 [K05690]
CTNNA1 (109252133): catenin alpha [K05691]
CTNNA2 (109263559): catenin alpha [K05691]
ACTB (109251167): actin, cytoplasmic 1 [K05692]
ACTG1 (109276785): actin, cytoplasmic 2 [K05692]
ACTN4 (109256593): alpha-actinin-4 isoform X1 [K05699]
ACTN1 (109268265): alpha-actinin-1 isoform X1 [K05699]
VCL (109264429): vinculin isoform X1 [K05700]
TJP1 (109273325): tight junction protein 1 [K05701]
AFDN (109245430): afadin isoform X1 [K05702]
PTK2 (109273067): focal adhesion kinase 1 isoform X1 [K05725; EC 2.7.10.2]
VAV2 (109258267): guanine nucleotide exchange factor VAV2 isoform X1 [K05730]
VAV1 (109261030): proto-oncogene vav isoform X1 [K05730]
VAV3 (109271959): guanine nucleotide exchange factor VAV3 isoform X1 [K05730]
ARHGAP35 (109253182): rho GTPase-activating protein 35 isoform X1 [K05732]
ENAH (109250166): protein enabled homolog [K05746]
CYFIP1 (109260136): cytoplasmic FMR1-interacting protein 1 [K05749]
CYFIP2 (109276018): cytoplasmic FMR1-interacting protein 2 isoform X1 [K05749]
NCKAP1L (109249258): nck-associated protein 1-like isoform X1 [K05750]
NCKAP1 (109274111): nck-associated protein 1 isoform X1 [K05750]
ABI2 (109265196): abl interactor 2 isoform X1 [K05751]
BRK1 (109254372): protein BRICK1 isoform X1 [K05752]
WASF1 (109263534): wiskott-Aldrich syndrome protein family member 1 isoform X1 [K05753]
ARPC5L (109250175): actin-related protein 2/3 complex subunit 5-like protein [K05754]
ARPC5 (109253886): actin-related protein 2/3 complex subunit 5 [K05754]
ARPC4 (109254390): actin-related protein 2/3 complex subunit 4 [K05755]
ARPC3 (109277667): actin-related protein 2/3 complex subunit 3 isoform X1 [K05756]
ARPC1A (109251231): actin-related protein 2/3 complex subunit 1A [K05757]
ARPC1B (109251233): actin-related protein 2/3 complex subunit 1B [K05757]
ARPC2 (109265076): actin-related protein 2/3 complex subunit 2 [K05758]
PTK2B (109262338): protein-tyrosine kinase 2-beta isoform X1 [K05871; EC 2.7.10.2]
PALS1 (109268291): MAGUK p55 subfamily member 5 [K06091]
MPDZ (109247098): multiple PDZ domain protein [K06095]
AMOTL2 (109259354): angiomotin like [K06104]
AMOTL1 (109267366): angiomotin like [K06104]
PSENEN (109251493): presenilin enhancer 2 [K06170]
NCSTN (109257251): nicastrin [K06171]
APH1A (109257046): gamma-secretase subunit APH-1 [K06172]
APH1B (109262883): gamma-secretase subunit APH-1 [K06172]
PPP1CA (109246846): serine/threonine-protein phosphatase PP1-alpha catalytic subunit [K06269; EC 3.1.3.16]
PPP1CB (109266491): serine/threonine-protein phosphatase PP1-beta catalytic subunit [K06269; EC 3.1.3.16]
PPP1CC (109277658): serine/threonine-protein phosphatase PP1-gamma catalytic subunit isoform X1 [K06269; EC 3.1.3.16]
VASP (109253231): vasodilator-stimulated phosphoprotein isoform X1 [K06274]
CDH5 (109270821): cadherin 5, type 2, VE-cadherin [K06533]
YWHAE (109255159): 14-3-3 protein epsilon isoform X1 [K06630]
MOB1A (109262998): MOB kinase activator 1 [K06685]
MOB1B (109278021): MOB kinase activator 1 [K06685]
ADAM10 (109262917): disintegrin and metalloproteinase domain-containing protein 10 [K06704; EC 3.4.24.81]
CDH2 (109276456): cadherin 2, type 1, N-cadherin [K06736]
CDH3 (109270717): cadherin 3, type 1, P-cadherin [K06796]
CDH4 (109253444): cadherin 4, type 1, R-cadherin [K06797]
CDH7 (109275606): cadherin 7, type 2 [K06799]
CDH8 (109270830): cadherin 8, type 2 [K06800]
CDH10 (109267758): cadherin 10, type 2, T2-cadherin [K06802]
CDH11 (109270829): cadherin 11, type 2, OB-cadherin [K06803]
CDH12 (109267759): cadherin 12, type 2, N-cadherin 2 [K06804]
CDH18 (109267764): cadherin 18, type 2 [K06805]
CDH19 (109260130): cadherin 19, type 2 [K06806]
CDH20 (109275649): cadherin 20, type 2 [K06807]
CDH13 (109245732): cadherin 13, H-cadherin [K06808]
CDH15 (109245533): cadherin 15, M-cadherin [K06809]
CDH16 (109270802): cadherin 16, KSP-cadherin [K06810]
CDH17 (109269502): cadherin 17, LI cadherin [K06811]
CDH22 (109272340): cadherin 22 [K06812]
CDH23 (109264382): cadherin 23 [K06813]
IKBKB (109262264): inhibitor of nuclear factor kappa-B kinase subunit beta isoform X1 [K07209; EC 2.7.11.10]
IKBKG (109261148): NF-kappa-B essential modulator [K07210]
109261721: NF-kappa-B essential modulator-like [K07210]
GJA1 (109248480): gap junction alpha-1 protein [K07372]
109256389: gap junction alpha-1 protein [K07372]
DSG1 (109276441): desmoglein 1 [K07596]
DSG2 (109276440): desmoglein 2 [K07597]
DSG3 (109276443): desmoglein 3 [K07598]
DSG4 (109276442): desmoglein 4 [K07599]
DSC1 (109276445): desmocollin 1 [K07600]
DSC2 (109276448): desmocollin 2 [K07601]
DSC3 (109276449): desmocollin 3 [K07602]
KRT25 (109247461): keratin, type I cytoskeletal 25 isoform X1 [K07604]
KRT18 (109249180): keratin, type I cytoskeletal 18 [K07604]
109258542: keratin, type I cuticular Ha3-I-like [K07604]
109258588: keratin, type I cytoskeletal 16 [K07604]
KRT10 (109260905): keratin, type I cytoskeletal 10 [K07604]
KRT20 (109260908): keratin, type I cytoskeletal 20 [K07604]
VIM (109273683): vimentin [K07606]
DES (109265022): desmin [K07610]
KRAS (109268745): GTPase KRas isoform X1 [K07827]
NRAS (109272105): GTPase NRas [K07828]
RRAS (109252867): LOW QUALITY PROTEIN: ras-related protein R-Ras [K07829]
RRAS2 (109271166): ras-related protein R-Ras2 isoform X1 [K07830]
MRAS (109259803): ras-related protein M-Ras isoform X1 [K07831]
RAC2 (109265228): ras-related C3 botulinum toxin substrate 2 [K07860]
RAC3 (109277132): ras-related C3 botulinum toxin substrate 3 [K07861]
LATS1 (109252485): serine/threonine-protein kinase LATS1 isoform X1 [K08791; EC 2.7.11.1]
LATS2 (109266180): serine/threonine-protein kinase LATS2 isoform X1 [K08791; EC 2.7.11.1]
CSNK1A1 (109275937): casein kinase I isoform X1 [K08957; EC 2.7.11.1]
TEAD2 (109253072): transcriptional enhancer factor [K09448]
TEAD1 (109271153): transcriptional enhancer factor [K09448]
TEAD3 (109271375): transcriptional enhancer factor [K09448]
TEAD4 (109276212): transcriptional enhancer factor [K09448]
JUP (109258560): junction plakoglobin [K10056]
MYO1D (109251914): unconventional myosin-Id isoform X1 [K10356]
MYO1F (109253955): unconventional myosin-If [K10356]
MYO1C (109255152): unconventional myosin-Ic isoform X1 [K10356]
MYO1E (109262910): unconventional myosin-Ie [K10356]
MYO1G (109267935): unconventional myosin-Ig isoform X1 [K10356]
MYO1A (109270357): unconventional myosin-Ia [K10356]
MYO1B (109274741): unconventional myosin-Ib isoform X1 [K10356]
MYO1H (109277471): unconventional myosin-Ih [K10356]
MYO7A (109267247): unconventional myosin-VIIa isoform X1 [K10359]
FMN1 (109258484): formin 1 [K10367]
DSP (109249424): desmoplakin [K10381]
PKP1 (109250449): plakophilin 1 [K10387]
PKP2 (109268816): plakophilin 2 [K12642]
ERBIN (109246406): erbin isoform X1 [K12796]
PPP1R1B (109247418): protein phosphatase 1 regulatory subunit 1B [K15494]
109245715: 14-3-3 protein beta/theta/zeta [K16197]
YWHAQ (109268802): 14-3-3 protein theta isoform X1 [K16197]
YWHAB (109272389): 14-3-3 protein beta/alpha [K16197]
YWHAZ (109277999): 14-3-3 protein zeta/delta [K16197]
YWHAG (109250570): 14-3-3 protein gamma [K16198]
YWHAH (109253631): 14-3-3 protein eta [K16198]
PCDHB1 (109252097): protocadherin beta [K16494]
PCDHB2 (109252186): protocadherin beta [K16494]
PCDHB3 (109252187): protocadherin beta [K16494]
PCDHB4 (109252189): protocadherin beta [K16494]
PCDHB5 (109252190): protocadherin beta [K16494]
PCDHB6 (109252191): protocadherin beta [K16494]
109252192: protocadherin beta [K16494]
PCDHB16 (109252193): protocadherin beta [K16494]
109252194: protocadherin beta [K16494]
PCDHB14 (109252195): protocadherin beta [K16494]
109252196: protocadherin beta [K16494]
PCDHB7 (109252197): protocadherin beta [K16494]
109252198: protocadherin beta [K16494]
PCDH9 (109247136): protocadherin delta 1 [K16498]
PCDH20 (109247144): protocadherin delta 1 [K16498]
PCDH1 (109252217): protocadherin delta 1 [K16498]
PCDH11X (109257550): protocadherin delta 1 [K16498]
PCDH7 (109269562): protocadherin delta 1 [K16498]
PCDH17 (109247154): protocadherin 12/17/18, delta 2 [K16499]
PCDH10 (109249278): protocadherin 12/17/18, delta 2 [K16499]
PCDH18 (109249337): protocadherin 12/17/18, delta 2 [K16499]
PCDH12 (109252219): protocadherin 12/17/18, delta 2 [K16499]
PCDH19 (109258852): protocadherin 12/17/18, delta 2 [K16499, K28837]
109265861: protocadherin 12/17/18, delta 2 [K16499]
PCDH15 (109254927): protocadherin-15 [K16500]
FAT1 (109250986): protocadherin Fat 1/3 [K16506]
FAT3 (109267342): protocadherin Fat 1/3 [K16506]
FAT2 (109275984): protocadherin Fat 1/3 [K16506]
DCHS2 (109262503): protocadherin-16/23 [K16507]
DCHS1 (109271079): protocadherin-16/23 [K16507]
FAT4 (109249030): protocadherin Fat 4 [K16669]
LIMD1 (109247694): LIM domain-containing protein [K16682]
WTIP (109251621): LIM domain-containing protein [K16682]
AJUBA (109255039): LIM domain-containing protein [K16682]
NF2 (109253567): merlin [K16684]
WWC1 (109267460): protein KIBRA [K16685]
SAV1 (109268498): scaffold protein salvador [K16686]
YAP1 (109257508): transcriptional coactivator YAP1 [K16687]
WWTR1 (109260867): WW domain-containing transcription regulator protein 1 [K16820]
ACTR2 (109260054): actin-related protein 2 isoform X1 [K17260]
ROCK2 (109268495): rho-associated protein kinase 2 isoform X1 [K17388; EC 2.7.11.39]
ACTR3B (109252409): actin-related protein 3B isoform X1 [K18584]
ACTR3 (109269943): actin-related protein 3 [K18584]
SHOC2 (109272894): leucine-rich repeat protein SHOC2 [K19613]
ANKRD6 (109263407): ankyrin repeat domain-containing protein 6 [K21435]
USH1C (109271204): harmonin [K21877]
USH1G (109276962): Usher syndrome type-1G protein [K21878]
TMC4 (109259251): transmembrane channel-like protein [K21988]
TMC3 (109273543): transmembrane channel-like protein [K21988]
TMC2 (109274636): transmembrane channel-like protein [K21988]
TMC1 (109275349): transmembrane channel-like protein [K21988]
TMC8 (109276863): transmembrane channel-like protein [K21988]
TMC6 (109277143): transmembrane channel-like protein [K21988]
TMC7 (109278400): transmembrane channel-like protein [K21988]
TMC5 (109278401): transmembrane channel-like protein [K21988]
CDH26 (109253450): cadherin 26 [K22658]
LIMA1 (109249103): LIM domain and actin-binding protein 1 [K23026]
EVL (109274393): Ena/VASP-like protein [K23487]
CTNND2 (109267794): catenin delta-2 [K23491]
CIB2 (109273584): calcium and integrin-binding protein 2 [K23837]
LHFPL1 (109253683): LHFPL tetraspan subfamily member protein [K23893]
LHFPL4 (109254395): LHFPL tetraspan subfamily member protein [K23893]
LHFPL6 (109266019): LHFPL tetraspan subfamily member protein [K23893]
LHFPL3 (109268109): LHFPL tetraspan subfamily member protein [K23893]
LHFPL5 (109271378): LHFPL tetraspan subfamily member protein [K23893]
LHFPL2 (109274948): LHFPL tetraspan subfamily member protein [K23893]
TMIE (109247720): transmembrane inner ear expressed protein [K23907]
PKP3 (109259800): plakophilin 3 [K28841]

The pathway described above: Cadherin signaling - Panthera pardus (leopard)
KEGG pathway ppad04519
